# Chloroalkane and chloroalkene degradation - Pectobacterium araliae
KEGG pathway parl00625
Organism: Pectobacterium araliae (Prokaryotes > Bacteria > Enterobacteria > Pectobacterium)
Derived from the reference map by orthology, which does not show that the pathway is active here.
Only part of this genome's gene assignments is listed here.
Class: Metabolism > Xenobiotics biodegradation and metabolism

## Reactions
  trans-3-Chloro-2-propene-1-ol => trans-3-Chloroallyl aldehyde. trans-3-Chloro-2-propene-1-ol + NAD+ <=> trans-3-Chloroallyl aldehyde + NADH + H+ (R05233, EC 1.1.1.1). Catalysed by S-(hydroxymethyl)glutathione dehydrogenase / alcohol dehydrogenase: PEC302110_16610; acetaldehyde dehydrogenase / alcohol dehydrogenase: adhE (PEC302110_19740).
  cis-3-Chloro-2-propene-1-ol => cis-3-Chloroallyl aldehyde. cis-3-Chloro-2-propene-1-ol + NAD+ <=> cis-3-Chloroallyl aldehyde + NADH + H+ (R05234, EC 1.1.1.1). Catalysed by S-(hydroxymethyl)glutathione dehydrogenase / alcohol dehydrogenase: PEC302110_16610; acetaldehyde dehydrogenase / alcohol dehydrogenase: adhE.
